Gut microbiome atlas model msp_0413: alpha-Linolenic acid metabolism
Organism: unclassified Phascolarctobacterium (metagenomic species pangenome msp_0413)
3 reactions.
The model file names no subsystems; reactions are grouped by the subsystem or pathway that their identifiers have in BiGG, VMH, KEGG or MetaCyc, so a group may be only a fragment of its pathway.

1. rxn07679, EC 4.2.1.17, 4.2.1.74
   H2O + trans-2-Enoyl-OPC8-CoA -> 3-Hydroxy-OPC8-CoA  (cytosol)

2. rxn07683, EC 4.2.1.17, 4.2.1.74
   H2O + trans-2-Enoyl-OPC6-CoA -> 3-Hydroxy-OPC6-CoA  (cytosol)

3. rxn07687, EC 4.2.1.17, 4.2.1.74
   H2O + trans-2-Enoyl-OPC4-CoA -> 3-Hydroxy-OPC4-CoA  (cytosol)